A KEGG organism pathway
Organism: Sulfitobacter dubius (Prokaryotes > Bacteria > Alphaproteobacteria > Sulfitobacter)
Projected from a reference pathway through KEGG orthologs, so not all of it need apply to this organism.
Only part of this genome's gene assignments is listed here.

Reactions
* 1-Deoxy-D-xylulose 5-phosphate + Iminoglycine + Thiocarboxy-[sulfur-carrier protein] => 2-[(2R,5Z)-2-Carboxy-4-methylthiazol-5(2H)-ylidene]ethyl phosphate. 1-Deoxy-D-xylulose 5-phosphate + Iminoglycine + Thiocarboxy-[sulfur-carrier protein] <=> 2-[(2R,5Z)-2-Carboxy-4-methylthiazol-5(2H)-ylidene]ethyl phosphate + Sulfur-carrier protein + 2 H2O (R10247, EC 2.8.1.10). Catalysed by thiazole synthase: R1T39_01250.
* Thiamin monophosphate => Thiamine. Thiamin monophosphate + H2O <=> Thiamine + Orthophosphate (R02135, EC 3.1.3.100). Catalysed by ribosome biogenesis GTPase / thiamine phosphate phosphatase: rsgA (R1T39_14085).
* Thiamine => Thiamin diphosphate. ATP + Thiamine <=> AMP + Thiamin diphosphate (R00619, EC 2.7.6.2). Catalysed by thiamine pyrophosphokinase: R1T39_06310.
* Thiamin diphosphate => Thiamin monophosphate. Thiamin diphosphate + H2O <=> Thiamin monophosphate + Orthophosphate (R00615, EC 3.6.1.-). Catalysed by ribosome biogenesis GTPase / thiamine phosphate phosphatase: rsgA.
* Thiamin diphosphate => Thiamin triphosphate. Thiamin diphosphate + ADP <=> Thiamin triphosphate + AMP (R11319, EC 2.7.4.3). Catalysed by adenylate kinase: R1T39_08620.
* Thiamine => 4-Amino-5-hydroxymethyl-2-methylpyrimidine + 5-(2-Hydroxyethyl)-4-methylthiazole. Thiamine + H2O <=> 4-Amino-5-hydroxymethyl-2-methylpyrimidine + 5-(2-Hydroxyethyl)-4-methylthiazole + H+ (R02133, EC 3.5.99.2). Catalysed by thiaminase (transcriptional activator TenA): R1T39_01230.
* 4-Amino-5-aminomethyl-2-methylpyrimidine => 4-Amino-5-hydroxymethyl-2-methylpyrimidine. 4-Amino-5-aminomethyl-2-methylpyrimidine + H2O <=> 4-Amino-5-hydroxymethyl-2-methylpyrimidine + Ammonia (R09993, EC 3.5.99.2). Catalysed by thiaminase (transcriptional activator TenA): R1T39_01230.
* D-Glyceraldehyde 3-phosphate + Pyruvate => 1-Deoxy-D-xylulose 5-phosphate. Pyruvate + D-Glyceraldehyde 3-phosphate <=> 1-Deoxy-D-xylulose 5-phosphate + CO2 (R05636, EC 2.2.1.7). Catalysed by 1-deoxy-D-xylulose-5-phosphate synthase: dxs (R1T39_11560).

Name of this pathway: Thiamine metabolism - Sulfitobacter dubius
KEGG pathway sdub00730
Class: Metabolism > Metabolism of cofactors and vitamins
